Cell Envelope Biosynthesis in Pedobacter insulae DSM 18684
Subsystem of EMBL GEMs Pedobacter insulae DSM 18684, a genome-scale metabolic model of Pedobacter insulae DSM 18684. It holds 111 reactions and 39 genes.
The model file names no subsystems; reactions are grouped by the subsystem or pathway that their identifiers have in BiGG, VMH, KEGG or MetaCyc, so a group may be only a fragment of its pathway.

reaction | equation | compartment | EC | gene rule | PMID
3-oxoacyl-[acyl-carrier-protein] reductase (n-C4:0) | Acetoacetyl-ACP + H+ + Nicotinamide adenine dinucleotide phosphate - reduced <=> (3R)-3-Hydroxyacyl-[acyl-carrier protein] + Nicotinamide adenine dinucleotide phosphate | cytosol | 1.1.1.100 | WP_090992859.1 or WP_090992938.1 | -
3-hydroxyacyl-[acyl-carrier-protein] dehydratase (n-C4:0) | (3R)-3-Hydroxyacyl-[acyl-carrier protein] => But-2-enoyl-[acyl-carrier protein] + H2O | cytosol | 4.2.1.58 | WP_090997405.1 | -
Enoyl-[acyl-carrier-protein] reductase (NADH) (n-C4:0) | But-2-enoyl-[acyl-carrier protein] + H+ + Nicotinamide adenine dinucleotide - reduced => Butyryl-ACP (n-C4:0ACP) + Nicotinamide adenine dinucleotide | cytosol | 2.3.1.- | WP_090992934.1 or WP_090995535.1 | -
3-oxoacyl-[acyl-carrier-protein] synthase (n-C6:0) | Butyryl-ACP (n-C4:0ACP) + H+ + Malonyl-[acyl-carrier protein] => 3-Oxohexanoyl-[acyl-carrier protein] + Acyl carrier protein + CO2 | cytosol | 2.3.1.86 | WP_090991543.1 or WP_090992935.1 or WP_090995148.1 or WP_090995616.1 or WP_090997184.1 | -
3-oxoacyl-[acyl-carrier-protein] reductase (n-C6:0) | 3-Oxohexanoyl-[acyl-carrier protein] + H+ + Nicotinamide adenine dinucleotide phosphate - reduced <=> (R)-3-Hydroxyhexanoyl-[acyl-carrier protein] + Nicotinamide adenine dinucleotide phosphate | cytosol | 2.3.1.86 | WP_090992859.1 or WP_090992938.1 | -
3-hydroxyacyl-[acyl-carrier-protein] dehydratase (n-C6:0) | (R)-3-Hydroxyhexanoyl-[acyl-carrier protein] => H2O + Trans-Hex-2-enoyl-[acyl-carrier protein] | cytosol | 4.2.1.59 | WP_090997405.1 | -
Enoyl-[acyl-carrier-protein] reductase (NADH) (n-C6:0) | H+ + Nicotinamide adenine dinucleotide - reduced + Trans-Hex-2-enoyl-[acyl-carrier protein] => Hexanoyl-ACP (n-C6:0ACP) + Nicotinamide adenine dinucleotide | cytosol | 2.3.1.- | WP_090992934.1 or WP_090995535.1 | -
3-oxoacyl-[acyl-carrier-protein] synthase (n-C8:0) | H+ + Hexanoyl-ACP (n-C6:0ACP) + Malonyl-[acyl-carrier protein] => 3-Oxooctanoyl-[acyl-carrier protein] + Acyl carrier protein + CO2 | cytosol | 2.3.1.86 | WP_090991543.1 or WP_090992935.1 or WP_090995148.1 or WP_090995616.1 or WP_090997184.1 | -
3-oxoacyl-[acyl-carrier-protein] reductase (n-C8:0) | 3-Oxooctanoyl-[acyl-carrier protein] + H+ + Nicotinamide adenine dinucleotide phosphate - reduced <=> (R)-3-Hydroxyoctanoyl-[acyl-carrier protein] + Nicotinamide adenine dinucleotide phosphate | cytosol | 2.3.1.86 | WP_090992859.1 or WP_090992938.1 | -
3-hydroxyacyl-[acyl-carrier-protein] dehydratase (n-C8:0) | (R)-3-Hydroxyoctanoyl-[acyl-carrier protein] => H2O + Trans-Oct-2-enoyl-[acyl-carrier protein] | cytosol | 4.2.1.59 | WP_090997405.1 | -
Enoyl-[acyl-carrier-protein] reductase (NADH) (n-C8:0) | H+ + Nicotinamide adenine dinucleotide - reduced + Trans-Oct-2-enoyl-[acyl-carrier protein] => Nicotinamide adenine dinucleotide + Octanoyl-ACP (n-C8:0ACP) | cytosol | 2.3.1.- | WP_090992934.1 or WP_090995535.1 | -
3-oxoacyl-[acyl-carrier-protein] synthase (n-C10:0) | H+ + Malonyl-[acyl-carrier protein] + Octanoyl-ACP (n-C8:0ACP) => 3-Oxodecanoyl-[acyl-carrier protein] + Acyl carrier protein + CO2 | cytosol | 2.3.1.86 | WP_090991543.1 or WP_090992935.1 or WP_090995148.1 or WP_090995616.1 or WP_090997184.1 | -
3-oxoacyl-[acyl-carrier-protein] reductase (n-C10:0) | 3-Oxodecanoyl-[acyl-carrier protein] + H+ + Nicotinamide adenine dinucleotide phosphate - reduced <=> (R)-3-Hydroxydecanoyl-[acyl-carrier protein] + Nicotinamide adenine dinucleotide phosphate | cytosol | 2.3.1.86 | WP_090992859.1 or WP_090992938.1 | -
3-hydroxyacyl-[acyl-carrier-protein] dehydratase (n-C10:0) | (R)-3-Hydroxydecanoyl-[acyl-carrier protein] => H2O + Trans-Dec-2-enoyl-[acyl-carrier protein] | cytosol | 4.2.1.59 | WP_090997405.1 | -
Enoyl-[acyl-carrier-protein] reductase (NADH) (n-C10:0) | H+ + Nicotinamide adenine dinucleotide - reduced + Trans-Dec-2-enoyl-[acyl-carrier protein] => Decanoyl-ACP (n-C10:0ACP) + Nicotinamide adenine dinucleotide | cytosol | 2.3.1.- | WP_090992934.1 or WP_090995535.1 | -
3-oxoacyl-[acyl-carrier-protein] synthase (n-C12:0) | Decanoyl-ACP (n-C10:0ACP) + H+ + Malonyl-[acyl-carrier protein] => 3-Oxododecanoyl-[acyl-carrier protein] + Acyl carrier protein + CO2 | cytosol | 2.3.1.86 | WP_090991543.1 or WP_090992935.1 or WP_090995148.1 or WP_090995616.1 or WP_090997184.1 | -
3-oxoacyl-[acyl-carrier-protein] reductase (n-C12:0) | 3-Oxododecanoyl-[acyl-carrier protein] + H+ + Nicotinamide adenine dinucleotide phosphate - reduced <=> (R)-3-Hydroxydodecanoyl-[acyl-carrier protein] + Nicotinamide adenine dinucleotide phosphate | cytosol | 2.3.1.86 | WP_090992859.1 or WP_090992938.1 | -
3-hydroxyacyl-[acyl-carrier-protein] dehydratase (n-C12:0) | (R)-3-Hydroxydodecanoyl-[acyl-carrier protein] => H2O + Trans-Dodec-2-enoyl-[acyl-carrier protein] | cytosol | 4.2.1.59 | WP_090997405.1 | -
Enoyl-[acyl-carrier-protein] reductase (NADH) (n-C12:0) | H+ + Nicotinamide adenine dinucleotide - reduced + Trans-Dodec-2-enoyl-[acyl-carrier protein] => Dodecanoyl-ACP (n-C12:0ACP) + Nicotinamide adenine dinucleotide | cytosol | 2.3.1.- | WP_090992934.1 or WP_090995535.1 | -
3-oxoacyl-[acyl-carrier-protein] synthase (n-C14:0) | Dodecanoyl-ACP (n-C12:0ACP) + H+ + Malonyl-[acyl-carrier protein] => 3-Oxotetradecanoyl-[acyl-carrier protein] + Acyl carrier protein + CO2 | cytosol | 2.3.1.86 | WP_090991543.1 or WP_090992935.1 or WP_090995148.1 or WP_090995616.1 or WP_090997184.1 | -
3-oxoacyl-[acyl-carrier-protein] reductase (n-C14:0) | 3-Oxotetradecanoyl-[acyl-carrier protein] + H+ + Nicotinamide adenine dinucleotide phosphate - reduced <=> (R)-3-Hydroxytetradecanoyl-[acyl-carrier protein] + Nicotinamide adenine dinucleotide phosphate | cytosol | 2.3.1.86 | WP_090992859.1 or WP_090992938.1 | -
3-hydroxyacyl-[acyl-carrier-protein] dehydratase (n-C14:0) | (R)-3-Hydroxytetradecanoyl-[acyl-carrier protein] => H2O + Trans-Tetradec-2-enoyl-[acyl-carrier protein] | cytosol | 4.2.1.59 | WP_090997405.1 | -
Enoyl-[acyl-carrier-protein] reductase (NADH) (n-C14:0) | H+ + Nicotinamide adenine dinucleotide - reduced + Trans-Tetradec-2-enoyl-[acyl-carrier protein] => Myristoyl-ACP (n-C14:0ACP) + Nicotinamide adenine dinucleotide | cytosol | 2.3.1.- | WP_090992934.1 or WP_090995535.1 | -
3-oxoacyl-[acyl-carrier-protein] synthase (n-C16:0) | H+ + Malonyl-[acyl-carrier protein] + Myristoyl-ACP (n-C14:0ACP) => 3-Oxohexadecanoyl-[acyl-carrier protein] + Acyl carrier protein + CO2 | cytosol | 2.3.1.86 | WP_090991543.1 or WP_090992935.1 or WP_090995148.1 or WP_090995616.1 or WP_090997184.1 | -
3-oxoacyl-[acyl-carrier-protein] reductase (n-C16:0) | 3-Oxohexadecanoyl-[acyl-carrier protein] + H+ + Nicotinamide adenine dinucleotide phosphate - reduced <=> R-3-hydroxypalmitoyl-[acyl-carrier protein] + Nicotinamide adenine dinucleotide phosphate | cytosol | 2.3.1.86 | WP_090992859.1 or WP_090992938.1 | -
3-hydroxyacyl-[acyl-carrier-protein] dehydratase (n-C16:0) | R-3-hydroxypalmitoyl-[acyl-carrier protein] => H2O + Trans-Hexadec-2-enoyl-[acyl-carrier protein] | cytosol | 4.2.1.59 | WP_090997405.1 | -
Enoyl-[acyl-carrier-protein] reductase (NADH) (n-C16:0) | H+ + Nicotinamide adenine dinucleotide - reduced + Trans-Hexadec-2-enoyl-[acyl-carrier protein] => Nicotinamide adenine dinucleotide + Palmitoyl-ACP (n-C16:0ACP) | cytosol | 1.3.1.9 | WP_090992934.1 or WP_090995535.1 | -
3-oxoacyl-[acyl-carrier-protein] synthase (n-C18:0) | H+ + Malonyl-[acyl-carrier protein] + Palmitoyl-ACP (n-C16:0ACP) => 3-Oxooctadecanoyl-[acyl-carrier protein] + Acyl carrier protein + CO2 | cytosol | 2.3.1.41 | WP_090991543.1 or WP_090992935.1 or WP_090995148.1 or WP_090995616.1 or WP_090997184.1 | -
3-oxoacyl-[acyl-carrier-protein] reductase (n-C18:0) | 3-Oxooctadecanoyl-[acyl-carrier protein] + H+ + Nicotinamide adenine dinucleotide phosphate - reduced <=> (R)-3-Hydroxyoctadecanoyl-[acyl-carrier protein] + Nicotinamide adenine dinucleotide phosphate | cytosol | 1.1.1.100 | WP_090992859.1 or WP_090992938.1 | -
3-hydroxyacyl-[acyl-carrier-protein] dehydratase (n-C18:0) | (R)-3-Hydroxyoctadecanoyl-[acyl-carrier protein] => H2O + Trans-octadec-2-enoyl-[acyl-carrier protein] | cytosol | 4.2.1.61 | WP_090997405.1 | -
Enoyl-[acyl-carrier-protein] reductase (NADH) (n-C18:0) | H+ + Nicotinamide adenine dinucleotide - reduced + Trans-octadec-2-enoyl-[acyl-carrier protein] => Nicotinamide adenine dinucleotide + Octadecanoyl-ACP (n-C18:0ACP) | cytosol | 1.3.1.9 | WP_090992934.1 or WP_090995535.1 | -
Enoyl-[acyl-carrier-protein] reductase (NADPH) (n-C18:0) | H+ + Nicotinamide adenine dinucleotide phosphate - reduced + Trans-octadec-2-enoyl-[acyl-carrier protein] => Nicotinamide adenine dinucleotide phosphate + Octadecanoyl-ACP (n-C18:0ACP) | cytosol | 1.3.1.10 | WP_090992934.1 | -
Acyl-[acyl-carrier-protein] synthetase (n-C14:0) | Acyl carrier protein + ATP + Tetradecanoate (n-C14:0) => AMP + Myristoyl-ACP (n-C14:0ACP) + Diphosphate | cytosol | 6.2.1.20 | - | -
Acyl-[acyl-carrier-protein] synthetase  (n-C16:1) | Acyl carrier protein + ATP + Hexadecenoate (n-C16:1) => AMP + Cis-hexadec-9-enoyl-[acyl-carrier protein] (n-C16:1) + Diphosphate | cytosol | - | - | -
3-oxoacyl-[acyl-carrier-protein] synthase (n-C18:1) | H+ + Cis-hexadec-9-enoyl-[acyl-carrier protein] (n-C16:1) + Malonyl-[acyl-carrier protein] => 3-oxo-cis-vacc-11-enoyl-[acyl-carrier protein] + Acyl carrier protein + CO2 | cytosol | 2.3.1.179 | WP_090991543.1 or WP_090995148.1 or WP_090995616.1 or WP_090997184.1 | -
3-oxoacyl-[acyl-carrier-protein] reductase (n-C18:1) | 3-oxo-cis-vacc-11-enoyl-[acyl-carrier protein] + H+ + Nicotinamide adenine dinucleotide phosphate - reduced => (R)-3-hydroxy-cis-vacc-11-enoyl-[acyl-carrier protein] + Nicotinamide adenine dinucleotide phosphate | cytosol | 1.1.1.100 | WP_090992859.1 or WP_090992938.1 | -
3-hydroxyacyl-[acyl-carrier-protein] dehydratase (n-C18:1) | (R)-3-hydroxy-cis-vacc-11-enoyl-[acyl-carrier protein] => H2O + Trans-3-cis-11-vacceoyl-[acyl-carrier protein] | cytosol | 4.2.1.61 | WP_090997405.1 | -
Enoyl-[acyl-carrier-protein] reductase (NADH) (n-C18:1) | H+ + Nicotinamide adenine dinucleotide - reduced + Trans-3-cis-11-vacceoyl-[acyl-carrier protein] => Nicotinamide adenine dinucleotide + Cis-octadec-11-enoyl-[acyl-carrier protein] (n-C18:1) | cytosol | 1.3.1.9 | WP_090992934.1 or WP_090995535.1 | -
Enoyl-[acyl-carrier-protein] reductase (NADPH) (n-C18:1) | H+ + Nicotinamide adenine dinucleotide phosphate - reduced + Trans-3-cis-11-vacceoyl-[acyl-carrier protein] => Nicotinamide adenine dinucleotide phosphate + Cis-octadec-11-enoyl-[acyl-carrier protein] (n-C18:1) | cytosol | 1.3.1.10 | WP_090992934.1 | -
Acyl-[acyl-carrier-protein] synthetase  (n-C18:1) | Acyl carrier protein + ATP + Octadecenoate (n-C18:1) => AMP + Cis-octadec-11-enoyl-[acyl-carrier protein] (n-C18:1) + Diphosphate | cytosol | - | - | -
Acyl-[acyl-carrier-protein] synthetase  (n-C18:0) | Acyl carrier protein + ATP + Octadecanoate (n-C18:0) => AMP + Octadecanoyl-ACP (n-C18:0ACP) + Diphosphate | cytosol | 6.2.1.20 | - | -
Enoyl-[acyl-carrier-protein] reductase (NADPH) (n-C16:0) | H+ + Nicotinamide adenine dinucleotide phosphate - reduced + Trans-Hexadec-2-enoyl-[acyl-carrier protein] => Nicotinamide adenine dinucleotide phosphate + Palmitoyl-ACP (n-C16:0ACP) | cytosol | 1.3.1.10 | WP_090992934.1 | -
Enoyl-[acyl-carrier-protein] reductase (NADPH) (n-C14:0) | H+ + Nicotinamide adenine dinucleotide phosphate - reduced + Trans-Tetradec-2-enoyl-[acyl-carrier protein] => Myristoyl-ACP (n-C14:0ACP) + Nicotinamide adenine dinucleotide phosphate | cytosol | 2.3.1.86 | WP_090992934.1 | -
Enoyl-[acyl-carrier-protein] reductase (NADPH) (n-C12:0) | H+ + Nicotinamide adenine dinucleotide phosphate - reduced + Trans-Dodec-2-enoyl-[acyl-carrier protein] => Dodecanoyl-ACP (n-C12:0ACP) + Nicotinamide adenine dinucleotide phosphate | cytosol | 2.3.1.86 | WP_090992934.1 | -
Enoyl-[acyl-carrier-protein] reductase (NADPH) (n-C10:0) | H+ + Nicotinamide adenine dinucleotide phosphate - reduced + Trans-Dec-2-enoyl-[acyl-carrier protein] => Decanoyl-ACP (n-C10:0ACP) + Nicotinamide adenine dinucleotide phosphate | cytosol | 2.3.1.86 | WP_090992934.1 | -
Trans-2-decenoyl-ACP isomerase | Trans-Dec-2-enoyl-[acyl-carrier protein] <=> Cis-dec-3-enoyl-[acyl-carrier protein] (n-C10:1) | cytosol | - | WP_090997405.1 | -
3-oxoacyl-[acyl-carrier-protein] synthase (n-C12:1) | Cis-dec-3-enoyl-[acyl-carrier protein] (n-C10:1) + H+ + Malonyl-[acyl-carrier protein] => 3-oxo-cis-dodec-5-enoyl-[acyl-carrier protein] + Acyl carrier protein + CO2 | cytosol | 2.3.1.41 | WP_090991543.1 or WP_090992935.1 or WP_090995148.1 or WP_090995616.1 or WP_090997184.1 | -
3-oxoacyl-[acyl-carrier-protein] reductase (n-C12:1) | 3-oxo-cis-dodec-5-enoyl-[acyl-carrier protein] + H+ + Nicotinamide adenine dinucleotide phosphate - reduced => (R)-3-hydroxy-cis-dodec-5-enoyl-[acyl-carrier protein] + Nicotinamide adenine dinucleotide phosphate | cytosol | 1.1.1.100 | WP_090992859.1 or WP_090992938.1 | -
3-hydroxyacyl-[acyl-carrier-protein] dehydratase (n-C12:1) | (R)-3-hydroxy-cis-dodec-5-enoyl-[acyl-carrier protein] => H2O + Trans-3-cis-5-dodecenoyl-[acyl-carrier protein] | cytosol | 4.2.1.61 | WP_090997405.1 | -
Enoyl-[acyl-carrier-protein] reductase (NADH) (n-C12:1) | H+ + Nicotinamide adenine dinucleotide - reduced + Trans-3-cis-5-dodecenoyl-[acyl-carrier protein] => Cis-dodec-5-enoyl-[acyl-carrier protein] (n-C12:1) + Nicotinamide adenine dinucleotide | cytosol | 1.3.1.9 | WP_090992934.1 or WP_090995535.1 | -
3-oxoacyl-[acyl-carrier-protein] synthase (n-C14:1) | Cis-dodec-5-enoyl-[acyl-carrier protein] (n-C12:1) + H+ + Malonyl-[acyl-carrier protein] => 3-oxo-cis-myristol-7-eoyl-[acyl-carrier protein] + Acyl carrier protein + CO2 | cytosol | 2.3.1.41 | WP_090991543.1 or WP_090992935.1 or WP_090995148.1 or WP_090995616.1 or WP_090997184.1 | -
3-oxoacyl-[acyl-carrier-protein] reductase (n-C14:1) | 3-oxo-cis-myristol-7-eoyl-[acyl-carrier protein] + H+ + Nicotinamide adenine dinucleotide phosphate - reduced => (R)-3-hydroxy-cis-myristol-7-eoyl-[acyl-carrier protein] + Nicotinamide adenine dinucleotide phosphate | cytosol | 1.1.1.100 | WP_090992859.1 or WP_090992938.1 | -
3-hydroxyacyl-[acyl-carrier-protein] dehydratase (n-C14:1) | (R)-3-hydroxy-cis-myristol-7-eoyl-[acyl-carrier protein] => H2O + Trans-3-cis-7-myristoleoyl-[acyl-carrier protein] | cytosol | 4.2.1.61 | WP_090997405.1 | -
Enoyl-[acyl-carrier-protein] reductase (NADH) (n-C14:1) | H+ + Nicotinamide adenine dinucleotide - reduced + Trans-3-cis-7-myristoleoyl-[acyl-carrier protein] => Nicotinamide adenine dinucleotide + Cis-tetradec-7-enoyl-[acyl-carrier protein] (n-C14:1) | cytosol | 1.3.1.9 | WP_090992934.1 or WP_090995535.1 | -
3-oxoacyl-[acyl-carrier-protein] synthase (n-C16:1) | H+ + Malonyl-[acyl-carrier protein] + Cis-tetradec-7-enoyl-[acyl-carrier protein] (n-C14:1) => 3-oxo-cis-palm-9-eoyl-[acyl-carrier protein] + Acyl carrier protein + CO2 | cytosol | 2.3.1.41 | WP_090991543.1 or WP_090992935.1 or WP_090995148.1 or WP_090995616.1 or WP_090997184.1 | -
3-oxoacyl-[acyl-carrier-protein] reductase (n-C16:1) | 3-oxo-cis-palm-9-eoyl-[acyl-carrier protein] + H+ + Nicotinamide adenine dinucleotide phosphate - reduced => (R)-3-hydroxy-cis-palm-9-eoyl-[acyl-carrier protein] + Nicotinamide adenine dinucleotide phosphate | cytosol | 1.1.1.100 | WP_090992859.1 or WP_090992938.1 | -
3-hydroxyacyl-[acyl-carrier-protein] dehydratase (n-C16:1) | (R)-3-hydroxy-cis-palm-9-eoyl-[acyl-carrier protein] => H2O + Trans-3-cis-9-palmitoleoyl-[acyl-carrier protein] | cytosol | 4.2.1.61 | WP_090997405.1 | -
Enoyl-[acyl-carrier-protein] reductase (NADH) (n-C16:1) | H+ + Nicotinamide adenine dinucleotide - reduced + Trans-3-cis-9-palmitoleoyl-[acyl-carrier protein] => Cis-hexadec-9-enoyl-[acyl-carrier protein] (n-C16:1) + Nicotinamide adenine dinucleotide | cytosol | 1.3.1.9 | WP_090992934.1 or WP_090995535.1 | -
Enoyl-[acyl-carrier-protein] reductase (NADPH) (n-C16:1) | H+ + Nicotinamide adenine dinucleotide phosphate - reduced + Trans-3-cis-9-palmitoleoyl-[acyl-carrier protein] => Cis-hexadec-9-enoyl-[acyl-carrier protein] (n-C16:1) + Nicotinamide adenine dinucleotide phosphate | cytosol | 1.3.1.10 | WP_090992934.1 | -
Enoyl-[acyl-carrier-protein] reductase (NADPH) (n-C14:1) | H+ + Nicotinamide adenine dinucleotide phosphate - reduced + Trans-3-cis-7-myristoleoyl-[acyl-carrier protein] => Nicotinamide adenine dinucleotide phosphate + Cis-tetradec-7-enoyl-[acyl-carrier protein] (n-C14:1) | cytosol | 1.3.1.10 | WP_090992934.1 | -
Enoyl-[acyl-carrier-protein] reductase (NADPH) (n-C12:1) | H+ + Nicotinamide adenine dinucleotide phosphate - reduced + Trans-3-cis-5-dodecenoyl-[acyl-carrier protein] => Cis-dodec-5-enoyl-[acyl-carrier protein] (n-C12:1) + Nicotinamide adenine dinucleotide phosphate | cytosol | 1.3.1.10 | WP_090992934.1 | -
Enoyl-[acyl-carrier-protein] reductase (NADPH) (n-C8:0) | H+ + Nicotinamide adenine dinucleotide phosphate - reduced + Trans-Oct-2-enoyl-[acyl-carrier protein] => Nicotinamide adenine dinucleotide phosphate + Octanoyl-ACP (n-C8:0ACP) | cytosol | 2.3.1.86 | WP_090992934.1 | -
Enoyl-[acyl-carrier-protein] reductase (NADPH) (n-C6:0) | H+ + Nicotinamide adenine dinucleotide phosphate - reduced + Trans-Hex-2-enoyl-[acyl-carrier protein] => Hexanoyl-ACP (n-C6:0ACP) + Nicotinamide adenine dinucleotide phosphate | cytosol | 2.3.1.86 | WP_090992934.1 | -
Enoyl-[acyl-carrier-protein] reductase (NADPH) (n-C4:0) | But-2-enoyl-[acyl-carrier protein] + H+ + Nicotinamide adenine dinucleotide phosphate - reduced => Butyryl-ACP (n-C4:0ACP) + Nicotinamide adenine dinucleotide phosphate | cytosol | 2.3.1.86 | WP_090992934.1 | -
D-alanine-D-alanine ligase (reversible) | 2 D-Alanine + ATP <=> ADP + D-Alanyl-D-alanine + H+ + Phosphate | cytosol | 6.3.2.4 | WP_090994705.1 | -
UDP-N-acetylmuramoyl-L-alanyl-D-glutamyl-meso-2,6-diaminopimeloyl-D-alanyl-D-alanine synthetase | D-Alanyl-D-alanine + ATP + UDP-N-acetylmuramoyl-L-alanyl-D-gamma-glutamyl-meso-2,6-diaminopimelate => ADP + H+ + Phosphate + UDP-N-acetylmuramoyl-L-alanyl-D-glutamyl-meso-2,6-diaminopimeloyl-D-alanyl-D-alanine | cytosol | 6.3.2.10 | WP_090993407.1 | -
Phospho-N-acetylmuramoyl-pentapeptide-transferase (meso-2,6-diaminopimelate) | Undecaprenyl phosphate + UDP-N-acetylmuramoyl-L-alanyl-D-glutamyl-meso-2,6-diaminopimeloyl-D-alanyl-D-alanine => Undecaprenyl-diphospho-N-acetylmuramoyl-L-alanyl-D-glutamyl-meso-2,6-diaminopimeloyl-D-alanyl-D-alanine + UMP | cytosol | 2.7.8.13 | WP_090992772.1 | -
UDP-N-acetylglucosamine-N-acetylmuramyl-(pentapeptide)pyrophosphoryl-undecaprenol N-acetylglucosamine transferase | UDP-N-acetyl-D-glucosamine + Undecaprenyl-diphospho-N-acetylmuramoyl-L-alanyl-D-glutamyl-meso-2,6-diaminopimeloyl-D-alanyl-D-alanine => H+ + Undecaprenyl-diphospho-N-acetylmuramoyl-(N-acetylglucosamine)-L-ala-D-glu-meso-2,6-diaminopimeloyl-D-ala-D-ala + UDP | cytosol | 2.4.1.227 | WP_090992769.1 | -
Fatty-acid-CoA thioesterase (hexadecanoate) | H2O + Palmitoyl-CoA (n-C16:0CoA) => Coenzyme A + H+ + Hexadecanoate (n-C16:0) | cytosol | 3.1.2.22 | WP_090993078.1 | -
Fatty-acid-CoA thioesterase (octadecenoate) | H2O + Octadecenoyl-CoA (n-C18:1CoA) => Coenzyme A + H+ + Octadecenoate (n-C18:1) | cytosol | - | - | -
Fatty-acid-CoA ligase (dodecanoate transport via vectoral Co-A coupling) | ATP [cytosol] + Coenzyme A [cytosol] + Dodecanoate (n-C12:0) [periplasm] + H+ [periplasm] => AMP [cytosol] + Dodecanoyl-CoA (n-C12:0CoA) [cytosol] + H+ [cytosol] + Diphosphate [cytosol] | several | - | - | -
Fatty-acid-CoA ligase (tetradecanoate transport via vectoral Co-A coupling) | ATP [cytosol] + Coenzyme A [cytosol] + H+ [periplasm] + Tetradecanoate (n-C14:0) [periplasm] => AMP [cytosol] + H+ [cytosol] + Diphosphate [cytosol] + Tetradecanoyl-CoA (n-C14:0CoA) [cytosol] | several | - | - | -
Fatty-acid-CoA thioesterase (tetradecanoate) | H2O + Tetradecanoyl-CoA (n-C14:0CoA) => Coenzyme A + H+ + Tetradecanoate (n-C14:0) | cytosol | 3.1.2.2 | WP_090993078.1 | -
Fatty-acid-CoA ligase (tetradecenoate transport via vectoral Co-A coupling) | ATP [cytosol] + Coenzyme A [cytosol] + H+ [periplasm] + Tetradecenoate (n-C14:1) [periplasm] => AMP [cytosol] + H+ [cytosol] + Diphosphate [cytosol] + Tetradecenoyl-CoA (n-C14:1CoA) [cytosol] | several | - | - | -
Fatty-acid-CoA ligase (hexadecenoate transport via vectoral Co-A coupling) | ATP [cytosol] + Coenzyme A [cytosol] + H+ [periplasm] + Hexadecenoate (n-C16:1) [periplasm] => AMP [cytosol] + H+ [cytosol] + Hexadecenoyl-CoA (n-C16:1CoA) [cytosol] + Diphosphate [cytosol] | several | - | - | -
Fatty-acid-CoA thioesterase (hexadecenoate) | H2O + Hexadecenoyl-CoA (n-C16:1CoA) => Coenzyme A + H+ + Hexadecenoate (n-C16:1) | cytosol | - | WP_090993078.1 | -
Fatty-acid-CoA ligase (octadecanoate transport via vectoral Co-A coupling) | ATP [cytosol] + Coenzyme A [cytosol] + H+ [periplasm] + Octadecanoate (n-C18:0) [periplasm] => AMP [cytosol] + H+ [cytosol] + Diphosphate [cytosol] + Stearoyl-CoA (n-C18:0CoA) [cytosol] | several | - | - | -
Fatty-acid-CoA thioesterase (octadecanoate) | H2O + Stearoyl-CoA (n-C18:0CoA) => Coenzyme A + H+ + Octadecanoate (n-C18:0) | cytosol | 3.1.2.2 | - | -
Glucosamine-1-phosphate N-acetyltransferase | Acetyl-CoA + D-Glucosamine 1-phosphate => N-Acetyl-D-glucosamine 1-phosphate + Coenzyme A + H+ | cytosol | 2.3.1.157 | WP_090992284.1 | -
UDP-N-acetylglucosamine diphosphorylase | N-Acetyl-D-glucosamine 1-phosphate + H+ + UTP => Diphosphate + UDP-N-acetyl-D-glucosamine | cytosol | 2.7.7.23 | WP_090992284.1 | -
UDP-N-acetylglucosamine 1-carboxyvinyltransferase | Phosphoenolpyruvate + UDP-N-acetyl-D-glucosamine => Phosphate + UDP-N-acetyl-3-O-(1-carboxyvinyl)-D-glucosamine | cytosol | 2.5.1.7 | WP_090992180.1 | -
UDP-N-acetylenolpyruvoylglucosamine reductase | H+ + Nicotinamide adenine dinucleotide phosphate - reduced + UDP-N-acetyl-3-O-(1-carboxyvinyl)-D-glucosamine => Nicotinamide adenine dinucleotide phosphate + UDP-N-acetylmuramate | cytosol | 1.3.1.98 | WP_090996238.1 | -
UDP-N-acetylmuramoyl-L-alanine synthetase | L-Alanine + ATP + UDP-N-acetylmuramate => ADP + H+ + Phosphate + UDP-N-acetylmuramoyl-L-alanine | cytosol | 6.3.2.8 | WP_090992287.1 or WP_090992768.1 | -
UDP-N-acetylmuramoyl-L-alanyl-D-glutamate synthetase | ATP + D-Glutamate + UDP-N-acetylmuramoyl-L-alanine => ADP + H+ + Phosphate + UDP-N-acetylmuramoyl-L-alanyl-D-glutamate | cytosol | 6.3.2.9 | WP_090992771.1 | -
UDP-N-acetylmuramoyl-L-alanyl-D-glutamyl-meso-2,6-diaminopimelate synthetase | Meso-2,6-Diaminoheptanedioate + ATP + UDP-N-acetylmuramoyl-L-alanyl-D-glutamate => ADP + H+ + Phosphate + UDP-N-acetylmuramoyl-L-alanyl-D-gamma-glutamyl-meso-2,6-diaminopimelate | cytosol | 6.3.2.13 | WP_090992773.1 | -
Alpha-D-glucose cytidylyltransferase | CTP + D-Glucose 1-phosphate + H+ <=> Diphosphate + CDP-glucose | cytosol | 2.7.7.33 | - | -
CDP glucose 4 6 dehydratase | CDP-glucose => H2O + CDP-4-dehydro-6-deoxy-D-glucose | cytosol | 4.2.1.45 | - | -
CDP 4 dehydro 6 deoxyglucose reductase | H+ + Nicotinamide adenine dinucleotide - reduced + CDP-4-dehydro-6-deoxy-D-glucose => H2O + Nicotinamide adenine dinucleotide + CDP-4-dehydro-3-6-dideoxy-D-glucose | cytosol | - | - | -
CDP abequose synthase | H+ + Nicotinamide adenine dinucleotide - reduced + CDP-4-dehydro-3-6-dideoxy-D-glucose => Nicotinamide adenine dinucleotide + CDP-abequose | cytosol | - | - | -
Abequosyl transferase | CDP-abequose + Undecaprenyl diphosphate galactose-rhamnose-mannose => CDP + H+ + Undecaprenyl diphosphate galactose-rhamnose-mannose-abequose | cytosol | - | - | -
O-antigen Acetyl-Transferase | Acetyl-CoA + Undecaprenyl diphosphate galactose-rhamnose-mannose-abequose => Coenzyme A + Undecaprenyl diphosphate galactose-rhamnose-mannose-abequose-acetyl | cytosol | - | - | -
Glucose-1-phosphate thymidylyltransferase | DTTP + D-Glucose 1-phosphate + H+ => DTDPglucose + Diphosphate | cytosol | 2.7.7.24 | WP_090991763.1 or WP_090992790.1 | -
DTDPglucose 4,6-dehydratase | DTDPglucose => DTDP-4-dehydro-6-deoxy-D-glucose + H2O | cytosol | 4.2.1.46 | WP_090991795.1 or WP_090991982.1 or WP_090992013.1 or WP_090992791.1 | -
DTDP-4-dehydrorhamnose 3,5-epimerase | DTDP-4-dehydro-6-deoxy-D-glucose => DTDP-4-dehydro-6-deoxy-L-mannose | cytosol | 5.1.3.13 | WP_090992061.1 | -
DTDP-4-dehydrorhamnose reductase | DTDP-4-dehydro-6-deoxy-L-mannose + H+ + Nicotinamide adenine dinucleotide phosphate - reduced => DTDP-L-rhamnose + Nicotinamide adenine dinucleotide phosphate | cytosol | 1.1.1.133 | WP_090992809.1 | -
Rhamnosyl transferase | DTDP-L-rhamnose + Undecaprenyl diphosphate galactose => DTDP + H+ + Undecaprenyl diphosphate galactose-rhamnose | cytosol | - | - | -
Mannosyl transferase | GDP-D-mannose + Undecaprenyl diphosphate galactose-rhamnose => GDP + H+ + Undecaprenyl diphosphate galactose-rhamnose-mannose | cytosol | - | - | -
Glutamine-fructose-6-phosphate transaminase | D-Fructose 6-phosphate + L-Glutamine => D-Glucosamine 6-phosphate + L-Glutamate | cytosol | 2.6.1.16 | WP_090995093.1 | -
Phosphoglucosamine mutase | D-Glucosamine 1-phosphate <=> D-Glucosamine 6-phosphate | cytosol | 5.4.2.10 | - | -
Glutamate racemase | D-Glutamate <=> L-Glutamate | cytosol | 5.1.1.3 | WP_090994068.1 | -
Mannose-1-phosphate guanylyltransferase (GDP) | GDP + H+ + D-Mannose 1-phosphate => GDP-D-mannose + Phosphate | cytosol | 2.7.7.22 | WP_090994408.1 or WP_090998046.1 | -
Myo-inositol 1-phosphatase | H2O + 1D-myo-Inositol 1-phosphate => Myo-Inositol + Phosphate | cytosol | 3.1.3.25 | WP_090997396.1 | -
Murein polymerizing transglycosylase | 2 Undecaprenyl-diphospho-N-acetylmuramoyl-(N-acetylglucosamine)-L-ala-D-glu-meso-2,6-diaminopimeloyl-D-ala-D-ala => 2 H+ + Two linked disacharide pentapeptide murein units (uncrosslinked, middle of chain) + 2 Undecaprenyl diphosphate | extracellular space | - | WP_090994439.1 | -
Murein crosslinking transpeptidase 1A:(A2pm->D-ala) (periplasm) | Two linked disacharide pentapeptide murein units (uncrosslinked, middle of chain) => D-Alanine + Two disacharide linked murein units, pentapeptide crosslinked tetrapeptide (A2pm->D-ala) (middle of chain) | extracellular space | - | WP_090994439.1 | -
Murein crosslinking transpeptidase 1B:(A2pm->A2pm) (periplasm) | Two linked disacharide pentapeptide murein units (uncrosslinked, middle of chain) => D-Alanyl-D-alanine + Two disacharide linked murein units, pentapeptide corsslinked tripeptide (A2pm->A2pm) (middle of chain) | extracellular space | - | WP_090994439.1 | -
Murein polymerizing transglycosylase 2 (three linked units) | Two linked disacharide pentapeptide murein units (uncrosslinked, middle of chain) + Undecaprenyl-diphospho-N-acetylmuramoyl-(N-acetylglucosamine)-L-ala-D-glu-meso-2,6-diaminopimeloyl-D-ala-D-ala => H+ + Three linked disacharide pentapeptide murein units (uncrosslinked, middle of chain) + Undecaprenyl diphosphate | extracellular space | - | WP_090994439.1 | -
Murein crosslinking transpeptidase 1A:(A2pm->D-ala) (periplasm) | Three linked disacharide pentapeptide murein units (uncrosslinked, middle of chain) => 2 D-Alanine + Three disacharide linked murein units (pentapeptide crosslinked tetrapeptide (A2pm->D-ala) tetrapeptide corsslinked tetrapeptide (A2pm->D-ala)) (middle of chain) | extracellular space | - | WP_090994439.1 | -
Undecaprenyl-diphosphatase (periplasm) | H2O + Undecaprenyl diphosphate => H+ + Phosphate + Undecaprenyl phosphate | extracellular space | - | WP_090996592.1 | -
Undecaprenyl-diphosphatase | H2O + Undecaprenyl diphosphate => H+ + Phosphate + Undecaprenyl phosphate | cytosol | - | WP_090992147.1 or WP_090996592.1 | -
Undecaprenol-phosphate galactosephosphotransferase | 2 H+ + Undecaprenyl phosphate + UDPgalactose => UMP + Undecaprenyl diphosphate galactose | cytosol | - | - | -
UDPglucose 6-dehydrogenase | H2O + 2 Nicotinamide adenine dinucleotide + UDPglucose => 3 H+ + 2 Nicotinamide adenine dinucleotide - reduced + UDP-D-glucuronate | cytosol | 1.1.1.22 | WP_090992009.1 | -

Genes: WP_090997405.1, WP_090992859.1, WP_090992938.1, WP_090991543.1, WP_090992935.1, WP_090995148.1, WP_090995616.1, WP_090997184.1, WP_090994705.1, WP_090992934.1, WP_090995535.1, WP_090993078.1, WP_090992284.1, WP_090991763.1, WP_090992790.1, WP_090995093.1, WP_090994068.1, WP_090994408.1, WP_090998046.1, WP_090994439.1, WP_090997396.1, WP_090992772.1, WP_090992061.1, WP_090992809.1, WP_090991795.1, WP_090991982.1, WP_090992013.1, WP_090992791.1, WP_090992773.1, WP_090992180.1, WP_090992769.1, WP_090992771.1, WP_090992287.1, WP_090992768.1, WP_090996238.1, WP_090992147.1, WP_090996592.1, WP_090992009.1, WP_090993407.1